Organism: Schizosaccharomyces pombe

Inferred computationally, by protein orthology, from the curated human pathway; names of forms and residue numbers follow that pathway's proteins.

Steps:

Reaction 1: SLC25A29 transports basic amino acids from cytosol to mitochondrial matrix
Reaction: SLC25A29 substrates [cytosol] => SLC25A29 substrates [mitochondrial matrix]
Enzyme or catalyst: ort1 [mitochondrial inner membrane], basic amino acid transmembrane transporter activity
Where:
  SLC25A29 substrates = any of L-Arg, L-His, L-Lys, L-Orn, homoArg, methylArg
  L-Arg = L-argininium(1+)
  L-His = L-histidine zwitterion
  L-Lys = L-lysinium(1+)
  L-Orn = L-ornithinium(1+)
  homoArg = L-homoarginine
  methylArg = N(omega)-methyl-L-arginine
Evidence (PubMed): 24652292

Members (1): ort1

These steps make up the pathway: Amino acid transport across the plasma membrane
Reactome R-SPO-352230; GO: amino acid transport (GO:0006865)

Parent pathway: SLC-mediated transport of amino acids

Evidence (PubMed): 18195088